Organism: Rattus norvegicus (translated from human by orthology)
Evidence: text mining, prediction, high-throughput screens or automatic expansion of pathway diagrams; not curated as such by hand

Text-mined or predicted regulation:
1. Transcription factors without a cited paper, each regulates transcription of [this gene product]: A0A8I5ZJF5, Fli1, Mbd2, Rara, Snai2, Tcf7, Tfdp1, Zhx2 [ReMap, DoRothEA confidence D]; A0A8I5ZMQ8, E2f4, Egr1, Foxa1, Tfap2c, Zfp263 [PAZAR, DoRothEA confidence D]; Hnf4a [ARACNe-GTEx, PAZAR, DoRothEA confidence D]; Suz12 [ENCODE-proximal]

Target: Itpka
Identifier: P17105
Protein name: Inositol-trisphosphate 3-kinase A